DNA replication - Aquimarina muelleri
KEGG pathway amue03030
Organism: Aquimarina muelleri (Prokaryotes > Bacteria > Bacteroidota > Aquimarina)
The steps and any description are KEGG's general ones. This genome's genes are matched to them by orthology.
Only part of this genome's gene assignments is listed here.
Class: Genetic Information Processing > Replication and repair

## Genes
ligA (ACSTS3_02985): DNA ligase (NAD+) [K01972; EC 6.5.1.2]
dnaG (ACSTS3_13040): DNA primase [K02316; EC 2.7.7.101]
polA (ACSTS3_15200): DNA polymerase I [K02335; EC 2.7.7.7]
dnaE (ACSTS3_20560): DNA polymerase III subunit alpha [K02337; EC 2.7.7.7]
dnaN (ACSTS3_08685): DNA polymerase III subunit beta [K02338; EC 2.7.7.7]
ACSTS3_05680: DNA polymerase III subunit gamma/tau [K02343; EC 2.7.7.7]
